Organism: Candidatus Accumulibacter cognatus. Proteins placed by automatic annotation (unreviewed entries).

Member: 6-carboxytetrahydropterin synthase (EC 4.1.2.50). Genes: AW06_002677 (A0A080M6Z4), AW06_000574 (A0A080MAU2)
  7,8-dihydroneopterin 3'-triphosphate + H2O = 6-carboxy-5,6,7,8-tetrahydropterin + triphosphate + acetaldehyde + 2 H(+) [RHEA:27966]
Member: 7-carboxy-7-deazaguanine synthase (EC 4.3.99.3). Genes: queE (AW06_002134, A0A080M639)
  6-carboxy-5,6,7,8-tetrahydropterin + H(+) = 7-carboxy-7-carbaguanine + NH4(+) [RHEA:27974]
Member: 7-cyano-7-deazaguanine synthase (EC 6.3.4.20). Genes: queC (AW06_002136, A0A080MHQ2)
  7-carboxy-7-carbaguanine + NH4(+) + 2 ATP = 7-cyano-7-carbaguanine + 2 AMP + 2 diphosphate + 2 H(+) [RHEA:27982]

Pathway: 7-cyano-7-deazaguanine biosynthesis (purine metabolism) in Candidatus Accumulibacter cognatus.
